# Zpz_sc00792.1.g00060.1.sm.mk targets (part 3 of 7)

Organism: Zoysia pacifica
Source: PlantRegMap

Genes with the motif in their promoter, continued:
Zpz_sc04133.1.g00010.1.am.mk, Zpz_sc00275.1.g00050.1.sm.mkhc, Zpz_sc00588.1.g00130.1.am.mk, Zpz_sc00621.1.g00300.1.sm.mkhc, Zpz_sc00986.1.g00210.1.sm.mkhc, Zpz_sc02052.1.g00010.1.am.mk, Zpz_sc00113.1.g00270.1.am.mk, Zpz_sc03578.1.g00030.1.sm.mk, Zpz_sc00392.1.g00090.1.am.mkhc, Zpz_sc01095.1.g00030.1.sm.mk, Zpz_sc01023.1.g00140.1.am.mk, Zpz_sc00036.1.g00230.1.am.mk, Zpz_sc00475.1.g00170.1.sm.mk, Zpz_sc00803.1.g00160.1.am.mkhc, Zpz_sc00096.1.g00200.1.sm.mkhc, Zpz_sc02258.1.g00080.1.sm.mkhc, Zpz_sc01011.1.g00100.1.sm.mk, Zpz_sc01441.1.g00100.1.sm.mk, Zpz_sc03279.1.g00010.1.sm.mk, Zpz_sc00218.1.g00200.1.am.mk, Zpz_sc00495.1.g00370.1.am.mk, Zpz_sc00702.1.g00060.1.am.mk, Zpz_sc05147.1.g00020.1.am.mk, Zpz_sc01324.1.g00060.1.am.mk, Zpz_sc02193.1.g00080.1.am.mk,
Zpz_sc01444.1.g00030.1.sm.mkhc, Zpz_sc00899.1.g00030.1.sm.mkhc, Zpz_sc00480.1.g00150.1.am.mk, Zpz_sc00586.1.g00150.1.am.mkhc, Zpz_sc00563.1.g00260.1.am.mk, Zpz_sc00060.1.g00930.1.am.mkhc, Zpz_sc01697.1.g00090.1.am.mk, Zpz_sc07604.1.g00010.1.am.mk, Zpz_sc00814.1.g00130.1.sm.mkhc, Zpz_sc01686.1.g00030.1.am.mkhc, Zpz_sc00008.1.g00500.1.am.mk, Zpz_sc00495.1.g00050.1.sm.mkhc, Zpz_sc00001.1.g02130.1.am.mk, Zpz_sc00254.1.g00120.1.sm.mkhc, Zpz_sc00109.1.g00420.1.am.mk, Zpz_sc09907.1.g00010.1.sm.mk, Zpz_sc04315.1.g00010.1.sm.mkhc, Zpz_sc01109.1.g00110.1.sm.mkhc, Zpz_sc03312.1.g00020.1.am.mk, Zpz_sc00535.1.g00190.1.sm.mkhc, Zpz_sc00403.1.g00340.1.sm.mkhc, Zpz_sc02009.1.g00140.1.sm.mk, Zpz_sc02037.1.g00090.1.sm.mk, Zpz_sc00533.1.g00340.1.am.mk, Zpz_sc01939.1.g00030.1.sm.mkhc,
Zpz_sc02250.1.g00030.1.sm.mkhc, Zpz_sc02372.1.g00030.1.sm.mk, Zpz_sc00143.1.g00550.1.sm.mk, Zpz_sc01894.1.g00080.1.am.mk, Zpz_sc00780.1.g00230.1.sm.mkhc, Zpz_sc00419.1.g00220.1.am.mk, Zpz_sc03320.1.g00040.1.am.mk, Zpz_sc00802.1.g00120.1.sm.mk, Zpz_sc00339.1.g00340.1.sm.mkhc, Zpz_sc02385.1.g00020.1.am.mk, Zpz_sc00046.1.g00790.1.sm.mk, Zpz_sc03852.1.g00050.1.am.mk, Zpz_sc00200.1.g00450.1.sm.mk, Zpz_sc00020.1.g00730.1.sm.mkhc, Zpz_sc00677.1.g00010.1.sm.mk, Zpz_sc01182.1.g00130.1.am.mkhc, Zpz_sc02214.1.g00040.1.sm.mkhc, Zpz_sc02360.1.g00040.1.am.mk, Zpz_sc00004.1.g00700.1.sm.mkhc, Zpz_sc01384.1.g00020.1.am.mkhc, Zpz_sc01852.1.g00080.1.sm.mkhc, Zpz_sc00774.1.g00010.1.am.mk, Zpz_sc02815.1.g00110.1.am.mk, Zpz_sc02477.1.g00050.1.sm.mkhc, Zpz_sc00514.1.g00030.1.am.mk,
Zpz_sc04777.1.g00010.1.am.mk, Zpz_sc00086.1.g00550.1.am.mk, Zpz_sc00031.1.g00670.1.am.mk, Zpz_sc02197.1.g00100.1.sm.mk, Zpz_sc00169.1.g00020.1.am.mkhc, Zpz_sc00675.1.g00170.1.sm.mkhc, Zpz_sc02056.1.g00040.1.am.mk, Zpz_sc00414.1.g00370.1.am.mk, Zpz_sc02364.1.g00020.1.sm.mk, Zpz_sc04718.1.g00020.1.am.mk, Zpz_sc01610.1.g00140.1.am.mkhc, Zpz_sc00648.1.g00120.1.am.mk, Zpz_sc02000.1.g00020.1.am.mk, Zpz_sc00815.1.g00080.1.am.mk, Zpz_sc01700.1.g00110.1.sm.mk, Zpz_sc01010.1.g00130.1.am.mk, Zpz_sc01536.1.g00200.1.sm.mk, Zpz_sc00652.1.g00310.1.sm.mkhc, Zpz_sc00365.1.g00110.1.sm.mk, Zpz_sc00788.1.g00100.1.am.mk, Zpz_sc03660.1.g00040.1.sm.mk, Zpz_sc00592.1.g00080.1.sm.mkhc, Zpz_sc00400.1.g00130.1.sm.mkhc, Zpz_sc00853.1.g00210.1.es.mkhc, Zpz_sc03408.1.g00060.1.sm.mk,
Zpz_sc03716.1.g00030.1.sm.mkhc, Zpz_sc00733.1.g00280.1.am.mk, Zpz_sc02012.1.g00110.1.sm.mkhc, Zpz_sc01308.1.g00020.1.sm.mkhc, Zpz_sc00412.1.g00050.1.am.mk, Zpz_sc06035.1.g00020.1.am.mk, Zpz_sc02904.1.g00060.1.es.mkhc, Zpz_sc01713.1.g00120.1.sm.mkhc, Zpz_sc00032.1.g00090.1.sm.mk, Zpz_sc01847.1.g00120.1.sm.mk, Zpz_sc00832.1.g00110.1.am.mk, Zpz_sc01317.1.g00070.1.sm.mk, Zpz_sc01936.1.g00040.1.sm.mkhc, Zpz_sc00634.1.g00240.1.am.mkhc, Zpz_sc04330.1.g00040.1.am.mk, Zpz_sc02461.1.g00010.1.sm.mkhc, Zpz_sc00032.1.g00750.1.am.mk, Zpz_sc02528.1.g00100.1.sm.mkhc, Zpz_sc00032.1.g00040.1.sm.mk, Zpz_sc03545.1.g00020.1.sm.mkhc, Zpz_sc01177.1.g00020.1.am.mk, Zpz_sc05850.1.g00020.1.sm.mkhc, Zpz_sc03136.1.g00110.1.sm.mkhc, Zpz_sc02454.1.g00100.1.am.mk, Zpz_sc03408.1.g00050.1.am.mk,
Zpz_sc00588.1.g00220.1.sm.mk, Zpz_sc02887.1.g00010.1.am.mk, Zpz_sc03134.1.g00050.1.sm.mkhc, Zpz_sc00017.1.g00090.1.am.mk, Zpz_sc01900.1.g00090.1.am.mk, Zpz_sc00661.1.g00050.1.sm.mk, Zpz_sc00670.1.g00260.1.sm.mkhc, Zpz_sc00124.1.g00650.1.sm.mkhc, Zpz_sc01352.1.g00210.1.am.mk, Zpz_sc00127.1.g00290.1.sm.mkhc, Zpz_sc00586.1.g00130.1.am.mk, Zpz_sc00687.1.g00210.1.am.mk, Zpz_sc00644.1.g00140.1.sm.mk, Zpz_sc00160.1.g00130.1.sm.mkhc, Zpz_sc01431.1.g00250.1.sm.mkhc, Zpz_sc03711.1.g00020.1.sm.mk, Zpz_sc00645.1.g00050.1.sm.mkhc, Zpz_sc01680.1.g00150.1.am.mk, Zpz_sc00003.1.g02180.1.am.mk, Zpz_sc00047.1.g00280.1.sm.mk, Zpz_sc03084.1.g00020.1.sm.mkhc, Zpz_sc00155.1.g00560.1.sm.mk, Zpz_sc00253.1.g00320.1.sm.mkhc, Zpz_sc00239.1.g00240.1.am.mk, Zpz_sc00375.1.g00430.1.sm.mkhc,
Zpz_sc01722.1.g00040.1.sm.mkhc, Zpz_sc01397.1.g00190.1.sm.mk, Zpz_sc00362.1.g00140.1.am.mkhc, Zpz_sc01790.1.g00040.1.am.mk, Zpz_sc04188.1.g00020.1.sm.mk, Zpz_sc06957.1.g00010.1.am.mk, Zpz_sc00530.1.g00010.1.sm.mkhc, Zpz_sc03072.1.g00070.1.sm.mkhc, Zpz_sc01359.1.g00090.1.am.mk, Zpz_sc02584.1.g00070.1.sm.mkhc, Zpz_sc01109.1.g00150.1.am.mk, Zpz_sc00893.1.g00080.1.am.mk, Zpz_sc00599.1.g00010.1.am.mk, Zpz_sc00893.1.g00090.1.am.mkhc, Zpz_sc01818.1.g00020.1.am.mk, Zpz_sc00084.1.g00210.1.sm.mk, Zpz_sc00777.1.g00170.1.am.mk, Zpz_sc00694.1.g00010.1.sm.mkhc, Zpz_sc02291.1.g00010.1.am.mk, Zpz_sc01397.1.g00180.1.sm.mkhc, Zpz_sc08470.1.g00010.1.am.mk, Zpz_sc01202.1.g00150.1.am.mk, Zpz_sc04136.1.g00060.1.sm.mk, Zpz_sc01329.1.g00140.1.sm.mk, Zpz_sc01729.1.g00150.1.sm.mkhc,
Zpz_sc01676.1.g00060.1.sm.mkhc, Zpz_sc00547.1.g00070.1.sm.mkhc, Zpz_sc03016.1.g00040.1.am.mk, Zpz_sc00105.1.g00090.1.sm.mkhc, Zpz_sc00177.1.g00240.1.am.mk, Zpz_sc01430.1.g00100.1.sm.mkhc, Zpz_sc03501.1.g00010.1.am.mk, Zpz_sc00200.1.g00390.1.am.mkhc, Zpz_sc00035.1.g00030.1.am.mk, Zpz_sc01237.1.g00060.1.sm.mkhc, Zpz_sc00935.1.g00200.1.sm.mk, Zpz_sc03837.1.g00070.1.sm.mk, Zpz_sc02606.1.g00070.1.sm.mkhc, Zpz_sc00814.1.g00100.1.sm.mkhc, Zpz_sc00426.1.g00330.1.sm.mk, Zpz_sc00281.1.g00250.1.am.mk, Zpz_sc00784.1.g00130.1.sm.mkhc, Zpz_sc01853.1.g00090.1.am.mk, Zpz_sc00592.1.g00160.1.es.mkhc, Zpz_sc01610.1.g00080.1.am.mk, Zpz_sc00711.1.g00100.1.sm.mk, Zpz_sc01189.1.g00210.1.am.mk, Zpz_sc02720.1.g00090.1.am.mk, Zpz_sc00002.1.g00230.1.sm.mkhc, Zpz_sc00026.1.g00550.1.sm.mk,
Zpz_sc04755.1.g00040.1.sm.mkhc, Zpz_sc00671.1.g00220.1.am.mk, Zpz_sc00730.1.g00090.1.am.mkhc, Zpz_sc00002.1.g00730.1.am.mk, Zpz_sc01982.1.g00100.1.am.mk, Zpz_sc00954.1.g00220.1.sm.mkhc, Zpz_sc00245.1.g00320.1.sm.mkhc, Zpz_sc00688.1.g00160.1.sm.mkhc, Zpz_sc02613.1.g00080.1.am.mk, Zpz_sc00048.1.g00150.1.am.mkhc, Zpz_sc04012.1.g00010.1.sm.mkhc, Zpz_sc05363.1.g00020.1.am.mk, Zpz_sc02344.1.g00080.1.sm.mkhc, Zpz_sc04905.1.g00050.1.am.mk, Zpz_sc03593.1.g00050.1.sm.mk, Zpz_sc00361.1.g00050.1.am.mk, Zpz_sc00322.1.g00160.1.sm.mk, Zpz_sc01635.1.g00050.1.sm.mk, Zpz_sc03492.1.g00020.1.sm.mkhc, Zpz_sc01322.1.g00210.1.am.mk, Zpz_sc01202.1.g00230.1.am.mkhc, Zpz_sc04466.1.g00020.1.am.mk, Zpz_sc00525.1.g00100.1.sm.mkhc, Zpz_sc03890.1.g00030.1.am.mk, Zpz_sc00127.1.g00620.1.sm.mkhc,
Zpz_sc01465.1.g00110.1.sm.mk, Zpz_sc01278.1.g00170.1.sm.mk, Zpz_sc00532.1.g00130.1.am.mk, Zpz_sc01439.1.g00040.1.sm.mkhc, Zpz_sc00001.1.g00650.1.sm.mkhc, Zpz_sc00002.1.g00430.1.am.mk, Zpz_sc00543.1.g00050.1.sm.mkhc, Zpz_sc00313.1.g00110.1.am.mk, Zpz_sc00191.1.g00050.1.am.mk, Zpz_sc03756.1.g00020.1.sm.mkhc, Zpz_sc00124.1.g00360.1.sm.mkhc, Zpz_sc03466.1.g00020.1.sm.mkhc, Zpz_sc02763.1.g00030.1.sm.mkhc, Zpz_sc01724.1.g00030.1.sm.mkhc, Zpz_sc01381.1.g00180.1.sm.mkhc, Zpz_sc05756.1.g00010.1.sm.mk, Zpz_sc02235.1.g00110.1.am.mk, Zpz_sc00027.1.g00140.1.sm.mkhc, Zpz_sc00255.1.g00130.1.am.mk, Zpz_sc02306.1.g00080.1.sm.mkhc, Zpz_sc00311.1.g00440.1.am.mk, Zpz_sc00318.1.g00080.1.sm.mkhc, Zpz_sc00429.1.g00320.1.sm.mkhc, Zpz_sc00515.1.g00140.1.am.mkhc, Zpz_sc00760.1.g00040.1.sm.mk,
Zpz_sc00738.1.g00020.1.sm.mkhc, Zpz_sc00016.1.g00380.1.sm.mk, Zpz_sc00669.1.g00120.1.sm.mkhc, Zpz_sc03721.1.g00050.1.am.mk, Zpz_sc00006.1.g00090.1.sm.mk, Zpz_sc01926.1.g00020.1.am.mk, Zpz_sc02505.1.g00090.1.sm.mkhc, Zpz_sc01660.1.g00110.1.sm.mk, Zpz_sc01396.1.g00070.1.sm.mkhc, Zpz_sc04352.1.g00010.1.sm.mkhc, Zpz_sc01642.1.g00120.1.sm.mkhc, Zpz_sc00022.1.g00340.1.am.mk, Zpz_sc00115.1.g00580.1.am.mk, Zpz_sc01525.1.g00170.1.sm.mkhc, Zpz_sc02926.1.g00070.1.sm.mkhc, Zpz_sc01979.1.g00070.1.am.mk, Zpz_sc01422.1.g00180.1.sm.mk, Zpz_sc01084.1.g00120.1.sm.mkhc, Zpz_sc00498.1.g00080.1.am.mkhc, Zpz_sc00465.1.g00210.1.sm.mkhc, Zpz_sc00008.1.g01090.1.sm.mk, Zpz_sc00264.1.g00330.1.sm.mkhc, Zpz_sc04299.1.g00040.1.sm.mkhc, Zpz_sc00459.1.g00040.1.sm.mkhc, Zpz_sc00031.1.g00170.1.sm.mkhc,
Zpz_sc01540.1.g00180.1.am.mk, Zpz_sc00646.1.g00290.1.sm.mkhc, Zpz_sc01720.1.g00080.1.sm.mk, Zpz_sc00183.1.g00100.1.sm.mkhc, Zpz_sc00392.1.g00200.1.am.mk, Zpz_sc00472.1.g00270.1.sm.mk, Zpz_sc01024.1.g00060.1.sm.mkhc, Zpz_sc01850.1.g00050.1.sm.mk, Zpz_sc00579.1.g00340.1.am.mk, Zpz_sc01816.1.g00040.1.sm.mkhc, Zpz_sc00117.1.g00090.1.sm.mk, Zpz_sc00802.1.g00300.1.sm.mk, Zpz_sc03294.1.g00040.1.am.mk, Zpz_sc01454.1.g00190.1.sm.mk, Zpz_sc00032.1.g00690.1.am.mk, Zpz_sc00311.1.g00160.1.am.mk, Zpz_sc00346.1.g00110.1.sm.mk, Zpz_sc01850.1.g00130.1.sm.mkhc, Zpz_sc01406.1.g00020.1.am.mk, Zpz_sc00171.1.g00340.1.am.mkhc, Zpz_sc01359.1.g00050.1.am.mk, Zpz_sc03540.1.g00050.1.am.mk, Zpz_sc00013.1.g00730.1.am.mkhc, Zpz_sc02159.1.g00140.1.am.mk, Zpz_sc00005.1.g00070.1.am.mk,
Zpz_sc04165.1.g00020.1.sm.mk, Zpz_sc00991.1.g00140.1.sm.mkhc, Zpz_sc02679.1.g00060.1.am.mk, Zpz_sc00346.1.g00140.1.sm.mk, Zpz_sc00267.1.g00360.1.sm.mkhc, Zpz_sc00544.1.g00100.1.sm.mkhc, Zpz_sc00286.1.g00400.1.sm.mkhc, Zpz_sc01090.1.g00150.1.am.mk, Zpz_sc00245.1.g00040.1.sm.mkhc, Zpz_sc04066.1.g00030.1.am.mk, Zpz_sc01032.1.g00110.1.sm.mkhc, Zpz_sc00853.1.g00220.1.am.mk, Zpz_sc00539.1.g00090.1.sm.mkhc, Zpz_sc04119.1.g00010.1.sm.mkhc, Zpz_sc01733.1.g00120.1.sm.mkhc, Zpz_sc00050.1.g00900.1.sm.mkhc, Zpz_sc00428.1.g00050.1.sm.mkhc, Zpz_sc00399.1.g00200.1.am.mk, Zpz_sc01189.1.g00250.1.am.mk, Zpz_sc02410.1.g00080.1.sm.mkhc, Zpz_sc00498.1.g00060.1.am.mk, Zpz_sc02854.1.g00020.1.sm.mk, Zpz_sc06616.1.g00020.1.sm.mk, Zpz_sc00787.1.g00130.1.am.mk, Zpz_sc01370.1.g00060.1.sm.mkhc,
Zpz_sc01221.1.g00100.1.sm.mkhc, Zpz_sc06553.1.g00020.1.am.mk, Zpz_sc00919.1.g00050.1.sm.mkhc, Zpz_sc00332.1.g00080.1.am.mk, Zpz_sc03108.1.g00030.1.am.mkhc, Zpz_sc00140.1.g00100.1.sm.mkhc, Zpz_sc00112.1.g00080.1.am.mk, Zpz_sc00927.1.g00070.1.am.mk, Zpz_sc00799.1.g00030.1.sm.mk, Zpz_sc00085.1.g00080.1.am.mk, Zpz_sc00713.1.g00120.1.sm.mkhc, Zpz_sc03958.1.g00020.1.am.mk, Zpz_sc01996.1.g00140.1.am.mk, Zpz_sc00099.1.g00300.1.am.mk, Zpz_sc01188.1.g00170.1.am.mk, Zpz_sc01121.1.g00040.1.am.mk, Zpz_sc02837.1.g00070.1.sm.mkhc, Zpz_sc00088.1.g00140.1.es.mkhc, Zpz_sc01046.1.g00060.1.sm.mkhc, Zpz_sc02153.1.g00150.1.am.mk, Zpz_sc00239.1.g00230.1.sm.mkhc, Zpz_sc02636.1.g00080.1.sm.mkhc, Zpz_sc00972.1.g00030.1.am.mk, Zpz_sc02069.1.g00140.1.am.mkhc, Zpz_sc00916.1.g00040.1.sm.mk,
Zpz_sc01323.1.g00030.1.sm.mk, Zpz_sc00644.1.g00340.1.am.mkhc, Zpz_sc04553.1.g00060.1.sm.mkhc, Zpz_sc00794.1.g00240.1.sm.mkhc, Zpz_sc00167.1.g00260.1.am.mk, Zpz_sc00107.1.g00630.1.sm.mkhc, Zpz_sc01522.1.g00140.1.am.mk, Zpz_sc03601.1.g00040.1.es.mkhc, Zpz_sc01047.1.g00230.1.am.mk, Zpz_sc01041.1.g00060.1.sm.mkhc, Zpz_sc00829.1.g00130.1.sm.mkhc, Zpz_sc00529.1.g00190.1.sm.mkhc, Zpz_sc01682.1.g00010.1.sm.mkhc, Zpz_sc01098.1.g00200.1.sm.mk, Zpz_sc00974.1.g00020.1.am.mk, Zpz_sc01038.1.g00080.1.sm.mk, Zpz_sc02451.1.g00060.1.am.mk, Zpz_sc00362.1.g00020.1.am.mk, Zpz_sc01145.1.g00150.1.am.mk, Zpz_sc01501.1.g00010.1.am.mkhc, Zpz_sc01178.1.g00080.1.am.mk, Zpz_sc00702.1.g00100.1.am.mk, Zpz_sc02517.1.g00060.1.sm.mk, Zpz_sc00781.1.g00010.1.am.mk, Zpz_sc01047.1.g00240.1.am.mk,
Zpz_sc01555.1.g00100.1.sm.mk, Zpz_sc05359.1.g00020.1.am.mk, Zpz_sc00011.1.g00640.1.sm.mk, Zpz_sc01619.1.g00060.1.sm.mk, Zpz_sc04975.1.g00010.1.am.mk, Zpz_sc00956.1.g00100.1.sm.mkhc, Zpz_sc01871.1.g00060.1.am.mk, Zpz_sc01871.1.g00110.1.sm.mkhc, Zpz_sc02198.1.g00020.1.sm.mk, Zpz_sc00275.1.g00160.1.sm.mkhc, Zpz_sc04471.1.g00010.1.am.mk, Zpz_sc00281.1.g00290.1.am.mk, Zpz_sc00804.1.g00040.1.sm.mkhc, Zpz_sc00306.1.g00400.1.sm.mk, Zpz_sc00004.1.g00660.1.sm.mk, Zpz_sc00711.1.g00120.1.am.mk, Zpz_sc00469.1.g00030.1.am.mk, Zpz_sc03942.1.g00030.1.am.mkhc, Zpz_sc00219.1.g00150.1.sm.mkhc, Zpz_sc01371.1.g00030.1.sm.mk, Zpz_sc01056.1.g00160.1.sm.mkhc, Zpz_sc01502.1.g00060.1.sm.mk, Zpz_sc00446.1.g00170.1.am.mk, Zpz_sc01431.1.g00180.1.am.mk, Zpz_sc05092.1.g00010.1.sm.mkhc,
Zpz_sc03989.1.g00010.1.am.mk, Zpz_sc04521.1.g00010.1.am.mk, Zpz_sc01711.1.g00070.1.sm.mk, Zpz_sc00062.1.g00140.1.am.mk, Zpz_sc03268.1.g00040.1.sm.mk, Zpz_sc02375.1.g00040.1.sm.mkhc, Zpz_sc00081.1.g00090.1.sm.mk, Zpz_sc00097.1.g00340.1.am.mk, Zpz_sc01148.1.g00110.1.am.mkhc, Zpz_sc01058.1.g00120.1.am.mk, Zpz_sc00530.1.g00310.1.sm.mkhc, Zpz_sc00857.1.g00300.1.sm.mkhc, Zpz_sc00709.1.g00070.1.am.mk, Zpz_sc00385.1.g00030.1.sm.mkhc, Zpz_sc06195.1.g00010.1.sm.mk, Zpz_sc00865.1.g00100.1.sm.mkhc, Zpz_sc00445.1.g00200.1.sm.mkhc, Zpz_sc03399.1.g00020.1.sm.mk, Zpz_sc00050.1.g00670.1.sm.mkhc, Zpz_sc00733.1.g00110.1.sm.mkhc, Zpz_sc00031.1.g00370.1.sm.mkhc, Zpz_sc01871.1.g00160.1.sm.mkhc, Zpz_sc00171.1.g00500.1.sm.mkhc, Zpz_sc00650.1.g00260.1.sm.mkhc, Zpz_sc03054.1.g00050.1.am.mk,
Zpz_sc00206.1.g00030.1.sm.mkhc, Zpz_sc04347.1.g00030.1.am.mk, Zpz_sc00037.1.g00220.1.am.mk, Zpz_sc01913.1.g00100.1.am.mk, Zpz_sc06923.1.g00010.1.am.mk, Zpz_sc01895.1.g00020.1.am.mk, Zpz_sc00798.1.g00210.1.am.mk, Zpz_sc00119.1.g00070.1.sm.mkhc, Zpz_sc01327.1.g00150.1.sm.mkhc, Zpz_sc03448.1.g00070.1.sm.mkhc, Zpz_sc00013.1.g01230.1.sm.mk, Zpz_sc02946.1.g00040.1.sm.mkhc, Zpz_sc01113.1.g00060.1.am.mk, Zpz_sc00077.1.g00740.1.sm.mk, Zpz_sc02744.1.g00040.1.sm.mk, Zpz_sc00034.1.g00130.1.sm.mk, Zpz_sc01662.1.g00100.1.sm.mk, Zpz_sc02206.1.g00110.1.am.mk, Zpz_sc00554.1.g00280.1.am.mk, Zpz_sc02135.1.g00020.1.sm.mk, Zpz_sc01126.1.g00130.1.sm.mk, Zpz_sc00797.1.g00200.1.sm.mkhc, Zpz_sc00338.1.g00070.1.sm.mkhc, Zpz_sc04243.1.g00020.1.am.mk, Zpz_sc01314.1.g00080.1.sm.mk,
Zpz_sc06071.1.g00020.1.es.mkhc, Zpz_sc00838.1.g00020.1.sm.mkhc, Zpz_sc02741.1.g00030.1.am.mk, Zpz_sc00347.1.g00220.1.am.mk, Zpz_sc00016.1.g01170.1.sm.mk, Zpz_sc00491.1.g00240.1.am.mk, Zpz_sc01336.1.g00110.1.am.mk, Zpz_sc00188.1.g00510.1.sm.mkhc, Zpz_sc01334.1.g00040.1.am.mk, Zpz_sc02480.1.g00060.1.am.mk, Zpz_sc01963.1.g00170.1.sm.mk, Zpz_sc00031.1.g00860.1.sm.mk, Zpz_sc02038.1.g00010.1.am.mk, Zpz_sc02304.1.g00070.1.sm.mk, Zpz_sc00234.1.g00570.1.sm.mkhc, Zpz_sc00003.1.g02170.1.am.mk, Zpz_sc03250.1.g00020.1.am.mk, Zpz_sc00237.1.g00600.1.am.mk, Zpz_sc02278.1.g00070.1.am.mk, Zpz_sc00007.1.g01740.1.am.mk, Zpz_sc03605.1.g00050.1.am.mk, Zpz_sc03867.1.g00070.1.sm.mkhc, Zpz_sc00438.1.g00380.1.sm.mkhc, Zpz_sc01745.1.g00120.1.sm.mkhc, Zpz_sc00374.1.g00020.1.sm.mkhc,
Zpz_sc00671.1.g00180.1.sm.mkhc, Zpz_sc00433.1.g00100.1.sm.mk, Zpz_sc00670.1.g00180.1.sm.mkhc, Zpz_sc02967.1.g00040.1.sm.mk, Zpz_sc01287.1.g00090.1.am.mk, Zpz_sc03246.1.g00060.1.am.mk, Zpz_sc03091.1.g00030.1.sm.mk, Zpz_sc03310.1.g00010.1.sm.mk, Zpz_sc00158.1.g00570.1.am.mk, Zpz_sc00213.1.g00280.1.sm.mk, Zpz_sc01713.1.g00020.1.am.mkhc, Zpz_sc02240.1.g00070.1.sm.mk, Zpz_sc00285.1.g00070.1.am.mk, Zpz_sc02073.1.g00080.1.sm.mkhc, Zpz_sc00001.1.g00190.1.am.mkhc, Zpz_sc03231.1.g00040.1.sm.mkhc, Zpz_sc03937.1.g00020.1.am.mkhc, Zpz_sc01563.1.g00060.1.sm.mk, Zpz_sc00317.1.g00190.1.sm.mk, Zpz_sc04407.1.g00030.1.am.mk, Zpz_sc01401.1.g00020.1.am.mkhc, Zpz_sc00220.1.g00350.1.sm.mkhc, Zpz_sc00675.1.g00230.1.sm.mkhc, Zpz_sc00149.1.g00050.1.sm.mk, Zpz_sc00143.1.g00540.1.sm.mkhc,
Zpz_sc00998.1.g00090.1.sm.mkhc, Zpz_sc00947.1.g00100.1.am.mkhc, Zpz_sc00712.1.g00280.1.sm.mk, Zpz_sc00364.1.g00170.1.sm.mkhc, Zpz_sc00585.1.g00070.1.am.mk, Zpz_sc00171.1.g00150.1.sm.mkhc, Zpz_sc00650.1.g00100.1.sm.mk, Zpz_sc00891.1.g00180.1.sm.mk, Zpz_sc00381.1.g00180.1.sm.mkhc, Zpz_sc03031.1.g00020.1.sm.mkhc, Zpz_sc04691.1.g00010.1.sm.mkhc, Zpz_sc00099.1.g00170.1.sm.mk, Zpz_sc00644.1.g00150.1.sm.mk, Zpz_sc00391.1.g00290.1.sm.mkhc, Zpz_sc01312.1.g00070.1.sm.mk, Zpz_sc01225.1.g00010.1.am.mk, Zpz_sc00277.1.g00260.1.sm.mkhc, Zpz_sc01128.1.g00050.1.sm.mkhc, Zpz_sc03241.1.g00060.1.sm.mkhc, Zpz_sc00030.1.g00460.1.am.mk, Zpz_sc07139.1.g00010.1.sm.mk, Zpz_sc00157.1.g00550.1.am.mk, Zpz_sc00088.1.g00520.1.am.mk, Zpz_sc00273.1.g00140.1.am.mk, Zpz_sc00371.1.g00190.1.sm.mk,
Zpz_sc00803.1.g00180.1.sm.mkhc, Zpz_sc00595.1.g00160.1.sm.mk, Zpz_sc01049.1.g00100.1.am.mk, Zpz_sc02633.1.g00040.1.sm.mkhc, Zpz_sc02278.1.g00040.1.sm.mkhc, Zpz_sc00097.1.g00550.1.sm.mkhc, Zpz_sc00346.1.g00340.1.sm.mk, Zpz_sc00050.1.g00250.1.sm.mkhc, Zpz_sc02168.1.g00070.1.sm.mk, Zpz_sc01305.1.g00220.1.sm.mk, Zpz_sc00196.1.g00550.1.am.mk, Zpz_sc02058.1.g00030.1.am.mk, Zpz_sc02825.1.g00010.1.sm.mk, Zpz_sc01543.1.g00070.1.am.mk, Zpz_sc01070.1.g00120.1.sm.mk, Zpz_sc04251.1.g00010.1.sm.mk, Zpz_sc03580.1.g00040.1.sm.mk, Zpz_sc00017.1.g00440.1.am.mkhc, Zpz_sc00059.1.g00120.1.sm.mk, Zpz_sc01355.1.g00020.1.am.mk, Zpz_sc00391.1.g00240.1.sm.mkhc, Zpz_sc03424.1.g00040.1.sm.mkhc, Zpz_sc02386.1.g00020.1.sm.mkhc, Zpz_sc02540.1.g00060.1.sm.mkhc, Zpz_sc00161.1.g00300.1.sm.mkhc,
Zpz_sc01675.1.g00010.1.am.mk, Zpz_sc06834.1.g00020.1.am.mk, Zpz_sc00381.1.g00110.1.am.mk, Zpz_sc00416.1.g00010.1.sm.mk, Zpz_sc00016.1.g00230.1.sm.mkhc, Zpz_sc01013.1.g00080.1.sm.mkhc, Zpz_sc00485.1.g00170.1.sm.mkhc, Zpz_sc00088.1.g00020.1.sm.mk, Zpz_sc00584.1.g00050.1.sm.mkhc, Zpz_sc02157.1.g00100.1.am.mkhc, Zpz_sc00544.1.g00140.1.am.mk, Zpz_sc09330.1.g00010.1.sm.mk, Zpz_sc00948.1.g00190.1.am.mk, Zpz_sc00160.1.g00160.1.sm.mkhc, Zpz_sc02932.1.g00150.1.am.mk, Zpz_sc00157.1.g00630.1.am.mkhc, Zpz_sc00694.1.g00070.1.sm.mkhc, Zpz_sc00651.1.g00040.1.am.mk, Zpz_sc05299.1.g00030.1.sm.mk, Zpz_sc00702.1.g00070.1.sm.mkhc, Zpz_sc00148.1.g00090.1.sm.mk, Zpz_sc00529.1.g00120.1.am.mkhc, Zpz_sc00121.1.g00590.1.sm.mkhc, Zpz_sc00132.1.g00650.1.am.mk, Zpz_sc01402.1.g00120.1.sm.mkhc,
Zpz_sc00835.1.g00210.1.sm.mk, Zpz_sc01478.1.g00070.1.am.mk, Zpz_sc01408.1.g00150.1.sm.mk, Zpz_sc00702.1.g00090.1.sm.mkhc, Zpz_sc00907.1.g00230.1.sm.mk, Zpz_sc00232.1.g00410.1.am.mk, Zpz_sc00435.1.g00430.1.sm.mkhc, Zpz_sc00001.1.g02550.1.sm.mkhc, Zpz_sc03932.1.g00060.1.sm.mk, Zpz_sc00767.1.g00120.1.am.mk, Zpz_sc00893.1.g00220.1.sm.mk, Zpz_sc04224.1.g00030.1.sm.mk, Zpz_sc00124.1.g00220.1.sm.mkhc, Zpz_sc01010.1.g00030.1.am.mk, Zpz_sc02655.1.g00070.1.sm.mkhc, Zpz_sc00704.1.g00060.1.sm.mkhc, Zpz_sc01148.1.g00140.1.sm.mk, Zpz_sc01793.1.g00040.1.am.mk, Zpz_sc00097.1.g00740.1.sm.mkhc, Zpz_sc02298.1.g00090.1.sm.mk, Zpz_sc03885.1.g00010.1.sm.mkhc, Zpz_sc00798.1.g00240.1.sm.mk, Zpz_sc02859.1.g00020.1.am.mk, Zpz_sc00155.1.g00130.1.sm.mk, Zpz_sc00189.1.g00240.1.sm.mkhc,
Zpz_sc00821.1.g00110.1.sm.mkhc, Zpz_sc05050.1.g00020.1.am.mk, Zpz_sc01105.1.g00020.1.am.mk, Zpz_sc00003.1.g00410.1.am.mk, Zpz_sc01080.1.g00250.1.am.mk, Zpz_sc00654.1.g00060.1.sm.mkhc, Zpz_sc01809.1.g00120.1.sm.mkhc, Zpz_sc02633.1.g00050.1.sm.mk, Zpz_sc00606.1.g00150.1.am.mkhc, Zpz_sc02716.1.g00100.1.am.mk, Zpz_sc02118.1.g00180.1.am.mk, Zpz_sc00419.1.g00020.1.am.mk, Zpz_sc00057.1.g00340.1.am.mkhc, Zpz_sc02752.1.g00090.1.sm.mkhc, Zpz_sc00569.1.g00350.1.am.mk, Zpz_sc00565.1.g00190.1.sm.mkhc, Zpz_sc00668.1.g00100.1.sm.mkhc, Zpz_sc06127.1.g00010.1.am.mk, Zpz_sc00292.1.g00260.1.sm.mkhc, Zpz_sc01443.1.g00080.1.am.mk, Zpz_sc00990.1.g00060.1.am.mk, Zpz_sc01894.1.g00040.1.am.mk, Zpz_sc00279.1.g00030.1.am.mk, Zpz_sc01047.1.g00130.1.sm.mkhc, Zpz_sc02122.1.g00010.1.am.mk,
Zpz_sc00006.1.g00630.1.sm.mk, Zpz_sc00614.1.g00330.1.am.mk, Zpz_sc00598.1.g00250.1.sm.mkhc, Zpz_sc04595.1.g00010.1.am.mk, Zpz_sc03944.1.g00070.1.sm.mkhc, Zpz_sc00326.1.g00010.1.am.mk, Zpz_sc00485.1.g00290.1.sm.mk, Zpz_sc00393.1.g00390.1.am.mkhc, Zpz_sc02913.1.g00060.1.am.mk, Zpz_sc00354.1.g00030.1.sm.mkhc, Zpz_sc00403.1.g00100.1.sm.mk, Zpz_sc01891.1.g00030.1.sm.mk, Zpz_sc00269.1.g00360.1.am.mk, Zpz_sc00610.1.g00210.1.sm.mk, Zpz_sc01224.1.g00160.1.am.mk, Zpz_sc10759.1.g00010.1.am.mk, Zpz_sc00650.1.g00080.1.am.mk, Zpz_sc00084.1.g00550.1.sm.mkhc, Zpz_sc04393.1.g00030.1.am.mk, Zpz_sc00475.1.g00280.1.am.mkhc, Zpz_sc00209.1.g00220.1.am.mkhc, Zpz_sc00382.1.g00160.1.sm.mk, Zpz_sc00565.1.g00200.1.am.mk, Zpz_sc04246.1.g00010.1.sm.mk, Zpz_sc04082.1.g00020.1.sm.mk,
Zpz_sc00013.1.g00950.1.am.mk, Zpz_sc02552.1.g00020.1.sm.mkhc, Zpz_sc03808.1.g00040.1.am.mk, Zpz_sc08713.1.g00020.1.sm.mk, Zpz_sc01491.1.g00090.1.am.mkhc, Zpz_sc00495.1.g00380.1.am.mk, Zpz_sc01399.1.g00040.1.sm.mkhc, Zpz_sc00309.1.g00140.1.sm.mkhc, Zpz_sc00155.1.g00550.1.sm.mk, Zpz_sc00055.1.g00450.1.sm.mkhc, Zpz_sc00313.1.g00190.1.am.mk, Zpz_sc00001.1.g01160.1.sm.mkhc, Zpz_sc00184.1.g00050.1.sm.mk, Zpz_sc02717.1.g00070.1.sm.mk, Zpz_sc02171.1.g00090.1.sm.mk, Zpz_sc00405.1.g00110.1.am.mk, Zpz_sc00373.1.g00140.1.sm.mkhc, Zpz_sc02334.1.g00020.1.sm.mkhc, Zpz_sc01010.1.g00040.1.am.mkhc, Zpz_sc00360.1.g00130.1.am.mk, Zpz_sc01871.1.g00120.1.sm.mkhc, Zpz_sc00053.1.g00120.1.am.mk, Zpz_sc00816.1.g00060.1.am.mk, Zpz_sc01142.1.g00070.1.sm.mk, Zpz_sc01678.1.g00030.1.am.mk,
Zpz_sc00234.1.g00510.1.es.mkhc, Zpz_sc00093.1.g00050.1.sm.mk, Zpz_sc00161.1.g00290.1.sm.mk, Zpz_sc00347.1.g00290.1.sm.mkhc, Zpz_sc02086.1.g00030.1.am.mk, Zpz_sc02161.1.g00020.1.am.mk, Zpz_sc02591.1.g00070.1.sm.mk, Zpz_sc01033.1.g00030.1.sm.mk, Zpz_sc01482.1.g00080.1.sm.mkhc, Zpz_sc00318.1.g00280.1.sm.mkhc, Zpz_sc00644.1.g00130.1.am.mkhc, Zpz_sc00041.1.g00090.1.sm.mk, Zpz_sc02818.1.g00060.1.am.mk, Zpz_sc00220.1.g00320.1.sm.mk, Zpz_sc00521.1.g00270.1.sm.mkhc, Zpz_sc03060.1.g00040.1.am.mk, Zpz_sc00592.1.g00180.1.sm.mk, Zpz_sc00219.1.g00260.1.sm.mkhc, Zpz_sc03116.1.g00060.1.am.mk, Zpz_sc00106.1.g00140.1.sm.mkhc, Zpz_sc00385.1.g00180.1.sm.mk, Zpz_sc00545.1.g00050.1.sm.mkhc, Zpz_sc00576.1.g00300.1.sm.mkhc, Zpz_sc00130.1.g00050.1.am.mk, Zpz_sc00859.1.g00070.1.sm.mk,
Zpz_sc00446.1.g00130.1.sm.mkhc, Zpz_sc05713.1.g00020.1.am.mk, Zpz_sc00080.1.g00210.1.sm.mkhc, Zpz_sc00162.1.g00130.1.am.mk, Zpz_sc00606.1.g00240.1.am.mk, Zpz_sc00299.1.g00130.1.am.mk, Zpz_sc02069.1.g00040.1.sm.mkhc, Zpz_sc00380.1.g00140.1.am.mk, Zpz_sc01647.1.g00170.1.sm.mk, Zpz_sc00682.1.g00140.1.sm.mk, Zpz_sc02026.1.g00130.1.sm.mkhc, Zpz_sc01955.1.g00010.1.am.mk, Zpz_sc00155.1.g00570.1.sm.mk, Zpz_sc01445.1.g00190.1.am.mk, Zpz_sc03538.1.g00040.1.sm.mk, Zpz_sc00210.1.g00330.1.am.mk, Zpz_sc00797.1.g00180.1.am.mk, Zpz_sc02070.1.g00070.1.sm.mkhc, Zpz_sc01650.1.g00150.1.am.mk, Zpz_sc03839.1.g00030.1.am.mk, Zpz_sc01496.1.g00140.1.sm.mkhc, Zpz_sc01138.1.g00100.1.sm.mk, Zpz_sc00036.1.g00990.1.sm.mkhc, Zpz_sc00031.1.g00010.1.am.mk, Zpz_sc04426.1.g00030.1.am.mkhc,
Zpz_sc00491.1.g00030.1.sm.mkhc, Zpz_sc03477.1.g00060.1.sm.mk, Zpz_sc05374.1.g00010.1.am.mk, Zpz_sc00064.1.g00490.1.sm.mk, Zpz_sc00337.1.g00320.1.sm.mk, Zpz_sc00638.1.g00050.1.sm.mk, Zpz_sc01681.1.g00090.1.am.mk, Zpz_sc00040.1.g00630.1.sm.mk, Zpz_sc00109.1.g00440.1.sm.mk, Zpz_sc00547.1.g00020.1.am.mk, Zpz_sc00347.1.g00010.1.am.mk, Zpz_sc01657.1.g00030.1.sm.mk, Zpz_sc01840.1.g00040.1.sm.mkhc, Zpz_sc02220.1.g00060.1.am.mkhc, Zpz_sc01547.1.g00190.1.am.mk, Zpz_sc01802.1.g00010.1.sm.mk, Zpz_sc00345.1.g00110.1.am.mk, Zpz_sc00544.1.g00130.1.sm.mk, Zpz_sc00858.1.g00210.1.am.mkhc, Zpz_sc01147.1.g00210.1.sm.mkhc, Zpz_sc00181.1.g00330.1.sm.mkhc, Zpz_sc04718.1.g00040.1.am.mk, Zpz_sc00336.1.g00070.1.sm.mkhc, Zpz_sc00004.1.g01590.1.am.mk, Zpz_sc02133.1.g00010.1.am.mk,
Zpz_sc01790.1.g00060.1.am.mk, Zpz_sc03024.1.g00100.1.sm.mk, Zpz_sc02702.1.g00040.1.sm.mkhc, Zpz_sc02273.1.g00040.1.sm.mk, Zpz_sc00543.1.g00040.1.sm.mkhc, Zpz_sc00767.1.g00040.1.am.mk, Zpz_sc00032.1.g00790.1.am.mkhc, Zpz_sc00157.1.g00560.1.sm.mkhc, Zpz_sc00094.1.g00140.1.am.mk, Zpz_sc00013.1.g01010.1.sm.mk, Zpz_sc01039.1.g00170.1.sm.mk, Zpz_sc02560.1.g00010.1.am.mk, Zpz_sc01502.1.g00050.1.am.mkhc, Zpz_sc00084.1.g00600.1.sm.mk, Zpz_sc03206.1.g00040.1.am.mk, Zpz_sc00050.1.g00190.1.am.mk, Zpz_sc02222.1.g00100.1.am.mkhc, Zpz_sc01433.1.g00100.1.am.mk, Zpz_sc00966.1.g00140.1.am.mkhc, Zpz_sc00087.1.g00220.1.sm.mkhc, Zpz_sc03136.1.g00120.1.sm.mk, Zpz_sc02577.1.g00020.1.sm.mk, Zpz_sc04165.1.g00010.1.sm.mk, Zpz_sc00816.1.g00040.1.am.mk, Zpz_sc01305.1.g00020.1.es.mkhc
